RNA polymerase - Massilia forsythiae
KEGG pathway mfy03020
Organism: Massilia forsythiae (Prokaryotes > Bacteria > Betaproteobacteria > Massilia)
Derived from the reference map by orthology, which does not show that the pathway is active here.
Only part of this genome's gene assignments is listed here.
Class: Genetic Information Processing > Transcription

[Genes]
- rpoA (HH212_06240): DNA-directed RNA polymerase subunit alpha [K03040; EC 2.7.7.6]
- rpoB (HH212_06665): DNA-directed RNA polymerase subunit beta [K03043; EC 2.7.7.6]
- rpoC (HH212_06660): DNA-directed RNA polymerase subunit beta' [K03046; EC 2.7.7.6]
- HH212_13775: DNA-directed RNA polymerase subunit omega [K03060; EC 2.7.7.6]
